A KEGG organism pathway
Organism: Rhizobium hidalgonense (Prokaryotes > Bacteria > Alphaproteobacteria > Rhizobium)
Projected from a reference pathway through KEGG orthologs, so not all of it need apply to this organism.

Genes:
- cysE (FFM81_002835): serine O-acetyltransferase [K00640; EC 2.3.1.30]
- cysE (FFM81_011500): serine O-acetyltransferase [K00640; EC 2.3.1.30]
- FFM81_000640: glycosyltransferase family 4 protein [K13657; EC 2.4.1.252]
- FFM81_004125: sugar transferase [K16566]
- FFM81_004170: sugar transferase [K16566]
- FFM81_019965: acyltransferase [K16568]
- FFM81_004465: sugar transferase [K25902]
- FFM81_004995: glucuronosyltransferase [K25903]
- FFM81_004990: glucuronosyltransferase [K25904]
- FFM81_005000: glycosyltransferase family 2 protein [K25905]
- FFM81_005040: glycosyltransferase [K25906; EC 2.4.1.-]
- FFM81_005005: glycosyltransferase family 2 protein [K25907]
- FFM81_005010: glycosyltransferase family 2 protein [K25908]
- FFM81_005015: galactosyl transferase [K25911]
- FFM81_005035: acyltransferase [K25912]
- FFM81_005030: polysaccharide pyruvyl transferase family protein [K21154; EC 2.5.1.98]
- FFM81_005020: polysaccharide pyruvyl transferase family protein [K25913]

This pathway is Exopolysaccharide biosynthesis - Rhizobium hidalgonense.
KEGG pathway rhid00543
Class: Metabolism > Glycan biosynthesis and metabolism
